Polyunsaturated fatty acid biosynthesis in Amphiprion percula

Class: Lipid metabolism. Proteins placed by automatic annotation (unreviewed entries).

Member: very-long-chain 3-oxoacyl-CoA synthase (EC 2.3.1.199). Genes: ELOVL5 (A0A3P8TI38)
  a very-long-chain acyl-CoA + malonyl-CoA + H(+) = a very-long-chain 3-oxoacyl-CoA + CO2 + CoA [RHEA:32727]
  (5Z,8Z,11Z,14Z)-eicosatetraenoyl-CoA + malonyl-CoA + H(+) = (7Z,10Z,13Z,16Z)-3-oxodocosatetraenoyl-CoA + CO2 + CoA [RHEA:36475]
  (9Z,12Z,15Z)-octadecatrienoyl-CoA + malonyl-CoA + H(+) = (11Z,14Z,17Z)-3-oxoeicosatrienoyl-CoA + CO2 + CoA [RHEA:36523]
  (9Z,12Z)-octadecadienoyl-CoA + malonyl-CoA + H(+) = (11Z,14Z)-3-oxoicosa-11,14-dienoyl-CoA + CO2 + CoA [RHEA:36503]
  (9Z)-octadecenoyl-CoA + malonyl-CoA + H(+) = 3-oxo-(11Z)-eicosenoyl-CoA + CO2 + CoA [RHEA:36511]
  (9Z)-hexadecenoyl-CoA + malonyl-CoA + H(+) = 3-oxo-(11Z)-octadecenoyl-CoA + CO2 + CoA [RHEA:39675]
  (6Z,9Z,12Z)-octadecatrienoyl-CoA + malonyl-CoA + H(+) = 3-oxo-(8Z,11Z,14Z)-eicosatrienoyl-CoA + CO2 + CoA [RHEA:35379]
  (6Z,9Z,12Z,15Z)-octadecatetraenoyl-CoA + malonyl-CoA + H(+) = 3-oxo-(8Z,11Z,14Z,17Z)-eicosatetraenoyl-CoA + CO2 + CoA [RHEA:35391]
  (11Z)-octadecenoyl-CoA + malonyl-CoA + H(+) = 3-oxo-(13Z)-eicosenoyl-CoA + CO2 + CoA [RHEA:39679]
Member: acyl-CoA (8-3)-desaturase (EC 1.14.19.44). Genes: ENSAPEG00000021986.1 (A0A3P8U298)
  (8Z,11Z,14Z,17Z)-eicosatetraenoyl-CoA + 2 Fe(II)-[cytochrome b5] + O2 + 2 H(+) = (5Z,8Z,11Z,14Z,17Z)-eicosapentaenoyl-CoA + 2 Fe(III)-[cytochrome b5] + 2 H2O [RHEA:46420]
